Organism: Carpinus fangiana
Source: MapMan bin assignment (PLAZA 5.0)

Scaffold protein (2):
Cfa016601, Cfa025191

Scaffold protein (2):
Cfa007809, Cfa026205

Factor (2):
Cfa002347, Cfa024987

Factor (1):
Cfa023844

MapMan bin: Coenzyme metabolism > iron-sulfur cluster assembly machinery > mitochondrial ISC system > transfer phase
Identifier: 7.11.2.2
Parent bin: Coenzyme metabolism > iron-sulfur cluster assembly machinery > mitochondrial ISC system
Child terms with annotated genes: Coenzyme metabolism > iron-sulfur cluster assembly machinery > mitochondrial ISC system > transfer phase > scaffold protein (ISC-A) (2); Coenzyme metabolism > iron-sulfur cluster assembly machinery > mitochondrial ISC system > transfer phase > scaffold protein (NFU4/5) (2); Coenzyme metabolism > iron-sulfur cluster assembly machinery > mitochondrial ISC system > transfer phase > assembly factor (INDL) (2); Coenzyme metabolism > iron-sulfur cluster assembly machinery > mitochondrial ISC system > transfer phase > assembly factor (IBA57) (1)
